L-valine biosynthesis in Peptacetobacter hominis

Class: Amino-acid biosynthesis. Proteins placed by automatic annotation (unreviewed entries).

Sub-pathway: L-valine from pyruvate
Step 1 of 4: acetolactate synthase (EC 2.2.1.6). Genes: ilvB (EXD82_05130, A0A544QVQ8), ilvN (EXD82_05160, A0A544QVT0)
  2 pyruvate + H(+) = (2S)-2-acetolactate + CO2 [RHEA:25249]
Step 2 of 4: ketol-acid reductoisomerase (NADP(+)) (EC 1.1.1.86); ketol-acid reductoisomerase [NAD(P)(+)] (EC 1.1.1.383). Genes: ilvC (EXD82_05155, A0A544QVR1)
  (2R)-2,3-dihydroxy-3-methylbutanoate + NADP(+) = (2S)-2-acetolactate + NADPH + H(+) [RHEA:22068]
  (2R,3R)-2,3-dihydroxy-3-methylpentanoate + NADP(+) = (S)-2-ethyl-2-hydroxy-3-oxobutanoate + NADPH + H(+) [RHEA:13493]
Step 3 of 4: dihydroxy-acid dehydratase (EC 4.2.1.9). Genes: ilvD (EXD82_05135, A0A544QVR7)
  (2R,3R)-2,3-dihydroxy-3-methylpentanoate = (S)-3-methyl-2-oxopentanoate + H2O [RHEA:27694]
  (2R)-2,3-dihydroxy-3-methylbutanoate = 3-methyl-2-oxobutanoate + H2O [RHEA:24809]
